CTP biosynthesis via de novo pathway in Sandaracinobacteroides saxicola

Class: Pyrimidine metabolism. Proteins placed by automatic annotation (unreviewed entries).

Sub-pathway: UDP from UMP (UMPK route)
Step 1 of 1: UMP kinase (EC 2.7.4.22). Genes: pyrH (H3309_05925, A0A7G5IKW0)
  UMP + ATP = UDP + ADP [RHEA:24400]

Sub-pathway: CTP from UDP
Step 2 of 2: CTP synthase (glutamine hydrolyzing) (EC 6.3.4.2). Genes: pyrG (H3309_05870, A0A7G5IKV0)
  UTP + L-glutamine + ATP + H2O = CTP + L-glutamate + ADP + phosphate + 2 H(+) [RHEA:26426]
  UTP + NH4(+) + ATP = CTP + ADP + phosphate + 2 H(+) [RHEA:16597]
  L-glutamine + H2O = L-glutamate + NH4(+) [RHEA:15889]
